L-lysine biosynthesis via DAP pathway in Streptomyces cacaoi

Class: Amino-acid biosynthesis. Proteins placed by automatic annotation (unreviewed entries).

Sub-pathway: (S)-tetrahydrodipicolinate from L-aspartate
Step 1 of 4: aspartate kinase (EC 2.7.2.4). Genes: SCA03_29050 (A0A4Y3QY67)
  L-aspartate + ATP = 4-phospho-L-aspartate + ADP [RHEA:23776]
Step 2 of 4: aspartate-semialdehyde dehydrogenase (EC 1.2.1.11). Genes: asd (SCA03_55680, A0A4Y3R8H2)
  L-aspartate 4-semialdehyde + phosphate + NADP(+) = 4-phospho-L-aspartate + NADPH + H(+) [RHEA:24284]
Step 3 of 4: 4-hydroxy-tetrahydrodipicolinate synthase (EC 4.3.3.7). Genes: dapA2 (SCA03_68870, A0A4Y3R9G7)
  L-aspartate 4-semialdehyde + pyruvate = (2S,4S)-4-hydroxy-2,3,4,5-tetrahydrodipicolinate + H2O + H(+) [RHEA:34171]
Step 4 of 4: 4-hydroxy-tetrahydrodipicolinate reductase (EC 1.17.1.8). Genes: dapB (SCA03_64460, A0A4Y3R831)
  (S)-2,3,4,5-tetrahydrodipicolinate + NADP(+) + H2O = (2S,4S)-4-hydroxy-2,3,4,5-tetrahydrodipicolinate + NADPH + H(+) [RHEA:35331]
  (S)-2,3,4,5-tetrahydrodipicolinate + NAD(+) + H2O = (2S,4S)-4-hydroxy-2,3,4,5-tetrahydrodipicolinate + NADH + H(+) [RHEA:35323]

Sub-pathway: LL-2,6-diaminopimelate from (S)-tetrahydrodipicolinate (succinylase route)
Step 1 of 3: 2,3,4,5-tetrahydropyridine-2,6-dicarboxylate N-succinyltransferase (EC 2.3.1.117). Genes: dapD (SCA03_43240, A0A4Y3R4U3)
  (S)-2,3,4,5-tetrahydrodipicolinate + succinyl-CoA + H2O = (S)-2-succinylamino-6-oxoheptanedioate + CoA [RHEA:17325]
Step 3 of 3: succinyl-diaminopimelate desuccinylase (EC 3.5.1.18). Genes: SCA03_02510 (A0A4Y3QUK2), yodQ (SCA03_15410, A0A4Y3QYH7)
  N-succinyl-(2S,6S)-2,6-diaminopimelate + H2O = (2S,6S)-2,6-diaminopimelate + succinate [RHEA:22608]

Sub-pathway: DL-2,6-diaminopimelate from LL-2,6-diaminopimelate
Step 1 of 1: diaminopimelate epimerase (EC 5.1.1.7). Genes: dapF (SCA03_25200, A0A4Y3QYD2)
  (2S,6S)-2,6-diaminopimelate = meso-2,6-diaminopimelate [RHEA:15393]

Sub-pathway: L-lysine from DL-2,6-diaminopimelate
Step 1 of 1: diaminopimelate decarboxylase (EC 4.1.1.20). Genes: lysA (SCA03_30600, A0A4Y3QZU3)
  meso-2,6-diaminopimelate + H(+) = L-lysine + CO2 [RHEA:15101]
